MapMan bin: Multi-process regulation > Programmed Cell Death (PCD) system > vacuole-mediated cell death > metacaspase-like regulator *(MCP1)
Species: Solanum tuberosum
Database: MapMan bin assignment (Mercator4 v7, UniTato)
Identifier: 27.2.12.2
Parent bin: Multi-process regulation > Programmed Cell Death (PCD) system > vacuole-mediated cell death

Genes assigned to this bin (6):
Soltu.DM.01G044530, Soltu.DM.05G022160, Soltu.DM.01G044520, Soltu.DM.01G030040, Soltu.DM.01G044540, Soltu.DM.03G013830
